Coenzyme A biosynthesis in Bacteroides stercoris

Class: Cofactor biosynthesis. Proteins placed by automatic annotation (unreviewed entries).

Sub-pathway: CoA from (R)-pantothenate
Step 1 of 5: pantothenate kinase (EC 2.7.1.33). Genes: coaX (AA415_02281, A0A108T668)
  (R)-pantothenate + ATP = (R)-4'-phosphopantothenate + ADP + H(+) [RHEA:16373]
Step 3 of 5: phosphopantothenoylcysteine decarboxylase (EC 4.1.1.36); phosphopantothenate--cysteine ligase (CTP) (EC 6.3.2.5). Genes: coaBC (AA415_02127, A0A108T7B3)
  N-[(R)-4-phosphopantothenoyl]-L-cysteine + H(+) = (R)-4'-phosphopantetheine + CO2 [RHEA:16793]
  (R)-4'-phosphopantothenate + L-cysteine + CTP = N-[(R)-4-phosphopantothenoyl]-L-cysteine + CMP + diphosphate + H(+) [RHEA:19397]
Step 4 of 5: pantetheine-phosphate adenylyltransferase (EC 2.7.7.3). Genes: coaD (AA415_01344, A0A108T903)
  (R)-4'-phosphopantetheine + ATP + H(+) = 3'-dephospho-CoA + diphosphate [RHEA:19801]
Step 5 of 5: dephospho-CoA kinase (EC 2.7.1.24). Genes: coaE (AA415_01723, A0A120A2I6)
  3'-dephospho-CoA + ATP = ADP + CoA + H(+) [RHEA:18245]
